beta-Alanine metabolism - Moraxella catarrhalis 25239
KEGG pathway mcat00410
Organism: Moraxella catarrhalis 25239 (Prokaryotes > Bacteria > other Gammaproteobacteria > Moraxella)
Derived from the reference map by orthology, which does not show that the pathway is active here.
Class: Metabolism > Metabolism of other amino acids

[Reactions]
Propenoyl-CoA <=> 3-Hydroxypropionyl-CoA. 3-Hydroxypropionyl-CoA <=> Propenoyl-CoA + H2O (R03045, EC 4.2.1.17). Catalysed by 3-hydroxyacyl-CoA dehydrogenase / enoyl-CoA hydratase / 3-hydroxybutyryl-CoA epimerase / enoyl-CoA isomerase: fadB (MC25239_00129).
beta-Alanine => Pantothenate. ATP + (R)-Pantoate + beta-Alanine <=> AMP + Diphosphate + Pantothenate (R02473, EC 6.3.2.1). Catalysed by pantoate--beta-alanine ligase: panC (MC25239_01741).
L-Aspartate => beta-Alanine. L-Aspartate <=> beta-Alanine + CO2 (R00489, EC 4.1.1.11). Catalysed by aspartate 1-decarboxylase: panD (MC25239_00860).
